One subsystem of KBase model GCF_000769655.1, a genome-scale metabolic model of Thermococcus eurythermalis: 3 reactions and 2 genes.
The model file names no subsystems; reactions are grouped by the subsystem or pathway that their identifiers have in BiGG, VMH, KEGG or MetaCyc, so a group may be only a fragment of its pathway.

- H2O + Inositol 1-phosphate => Phosphate + L-Inositol in the cytosol. 1D-myo-Inositol 1-phosphate phosphohydrolase (EC 3.1.3.25), encoded by TEU_RS10780.
- Inositol 1-phosphate <=> D-glucose-6-phosphate in the cytosol. myo-Inositol-1-phosphate synthase, encoded by TEU_RS00185.
- H2O + Inositol 4-phosphate => Phosphate + L-Inositol in the cytosol. 1D-myo-Inositol 4-phosphate phosphohydrolase (EC 3.1.3.25), encoded by TEU_RS10780.

Genes: TEU_RS10780, TEU_RS00185

Subsystem: Inositol phosphate metabolism